MapMan bin: Protein homeostasis > ubiquitin-proteasome system > ubiquitin-fold protein deconjugation > RUB deconjugation > COP9 signalosome complex > component CSN2
Species: Oryza sativa Kitaake
Database: MapMan bin assignment (PLAZA 5.0)
Identifier: 19.2.3.3.1.2
Parent bin: Protein homeostasis > ubiquitin-proteasome system > ubiquitin-fold protein deconjugation > RUB deconjugation > COP9 signalosome complex

Genes assigned to this bin (1):
- OsKitaake01g126900
